Reactions with no subsystem in Paraburkholderia caryophylli Ballard 720
Subsystem of EMBL GEMs Paraburkholderia caryophylli Ballard 720, a genome-scale metabolic model of Paraburkholderia caryophylli Ballard 720. It holds 18 reactions and 15 genes.

- NAD+ + 1-Propanol <=> H+ + NADH + Propanal in the cytosol. Alcohol dehydrogenase (propanol) (EC 1.1.1.202), encoded by U0034_RS20300 [WP_085230749_1].
- 4-Carboxymuconolactone => CO2 + H+ + 5-Oxo-4,5-dihydrofuran-2-acetate in the cytosol. 4 carboxymuconolactone decarboxylase (EC 4.1.1.44), encoded by U0034_RS02295 [WP_085225897_1].
- O-Acetyl-L-serine + Thiosulfate => Acetate + S-Sulfo-L-cysteine in the cytosol. CYSS2 (EC 2.5.1.47), encoded by cysM [WP_085226740_1].
- 2 Reduced glutathione + S-Sulfo-L-cysteine <=> L-Cysteine + Oxidized glutathione + H+ + Sulfite in the cytosol. SCYSSL, no gene assigned.
- 0.000215957 10-Formyltetrahydrofolate + 0.497466 L-Alanine + 0.000215957 S-Adenosyl-L-methionine + 0.286451 L-Arginine + 0.233442 L-Asparagine + 0.233442 L-Aspartate + 52.4155 ATP + 0.00504062 Calcium + 0.00504062 Chloride + 0.000557809 CoA + 9.68419e-05 Co2+ + 0.129292 CTP + 0.000686609 Cu2+ + 0.0886878 L-Cysteine + 0.0253397 DATP + 0.0261638 DCTP + 0.0261638 DGTP + 0.0253397 DTTP + 0.000215957 FAD + 0.00650293 Fe2+ + 0.00756142 Fe3+ + 0.254849 L-Glutamine + 0.254849 L-Glutamate + 0.59329 Glycine + 0.208303 GTP + 47.0666 H2O + 0.0917461 L-Histidine + 0.281354 L-Isoleucine + 0.189029 Potassium + 0.436303 L-Leucine + 0.332324 L-Lysine + 0.148832 L-Methionine + 0.00840103 Magnesium + 0.000215957 5,10-Methylenetetrahydrofolate + 0.000669178 Mn2+ + 9.68419e-05 Menaquinol 8 + 0.00177318 NAD+ + 0.000432883 NADP+ + 0.179414 L-Phenylalanine + 0.214074 L-Proline + 0.000215957 Pyridoxal 5'-phosphate + 0.000215957 Riboflavin + 0.208977 L-Serine + 0.004201 Sulfate + 0.000215957 5,6,7,8-Tetrahydrofolate + 0.000215957 Thiamine diphosphate + 0.245675 L-Threonine + 0.0550478 L-Tryptophan + 0.133541 L-Tyrosine + 0.0968419 Undecaprenyl-diphospho-N-acetylmuramoyl-(N-acetylglucosamine)-L-ala-D-glu-meso-2,6-diaminopimeloyl-D-ala-D-ala + 0.139553 UTP + 0.409798 L-Valine + 0.000330231 Zinc => 52.2462 ADP + 52.2462 H+ + 52.242 Phosphate + 0.749462 Diphosphate in the cytosol. Biomass reaction, no gene assigned.
- L-Homocysteine + L-Serine => H2O + L Cystathionine in the cytosol. Cystathionine b synthase, encoded by U0034_RS20820 [WP_085225186_1].
- H2O + L Cystathionine => 2-Oxobutanoate + L-Cysteine + Ammonium in the cytosol. Cystathionine g lyase, no gene assigned.
- (S)-3-Hydroxydodecanoyl-CoA <=> H2O + Trans Dodec 2 enoyl CoA in the cytosol. 3 hydroxyacyl CoA dehydratase  3 hydroxydodecanoyl CoA, encoded by U0034_RS11660 [WP_085227767_1].
- Reduced FMN + NADP+ => FMN + H+ + NADPH in the cytosol. NAD(P)H-flavin oxidoreductase (EC 1.5.1.39), encoded by U0034_RS25790 [WP_085229384_1].
- Glutaredoxin (oxidized) + 2 Reduced glutathione => Glutaredoxin (reduced) + Oxidized glutathione in the cytosol. Glutaredoxin reductase (EC 1.8.4.2), encoded by grxC [WP_085227814_1] or grxD [WP_085228171_1].
- Oxidized glutathione + 2 H2O <=> 2 Reduced glutathione + Hydrogen peroxide in the extracellular space. Glutathione peroxidase, encoded by U0034_RS01845 [WP_085226051_1].
- Acetoacetyl-CoA + H+ + NADH <=> NAD+ + S 3 Hydroxybutyryl CoA in the cytosol. 3 hydroxyacyl CoA dehydrogenase  acetoacetyl CoA, encoded by U0034_RS12585 [WP_085227936_1].
- S 3 Hydroxybutyryl CoA <=> Crotonoyl-CoA + H2O in the cytosol. 3 hydroxyacyl CoA dehydratase  3 hydroxybutanoyl CoA, encoded by U0034_RS11660 [WP_085227767_1].
- 3-Oxohexanoyl-CoA + CoA => Acetyl-CoA + Butanoyl-CoA in the cytosol. 3-ketoacyl-CoA thiolase (EC 2.3.1.9), encoded by U0034_RS11555 [WP_085227747_1].
- Acetoacetyl-CoA + Acetyl-CoA + H2O => CoA + H+ + Hydroxymethylglutaryl CoA in the cytosol. Hydroxymethylglutaryl CoA synthase (ir) (EC 2.3.3.10), no gene assigned.
- H+ + NADH + O2 => Hydrogen peroxide + NAD+ in the cytosol. NADH oxidase (EC 1.6.3.3), encoded by U0034_RS02165 [WP_085225937_1] and U0034_RS08925 [WP_085228606_1].
- 3-Phospho-D-glycerate <=> D-Glycerate 2-phosphate in the cytosol. Phosphoglycerate mutase (EC 5.4.2.12), encoded by U0034_RS06400 [WP_085223302_1].
- L-Glutamate + N-Succinyl-2-L-amino-6-oxoheptanedioate => 2-Oxoglutarate + N-Succinyl-LL-2,6-diaminoheptanedioate in the cytosol. Succinyldiaminopimelate transaminase (EC 2.6.1.17), encoded by U0034_RS16520 [WP_085226843_1].